Glycolate biosynthesis in Gemmobacter lutimaris

Class: Organic acid metabolism. Proteins placed by automatic annotation (unreviewed entries).

Sub-pathway: glycolate from 2-phosphoglycolate
Step 1 of 1: phosphoglycolate phosphatase (EC 3.1.3.18). Genes: gph (D2N39_15975, A0A398BU23)
  2-phosphoglycolate + H2O = glycolate + phosphate [RHEA:14369]
